Organism: Pseudomonas taiwanensis. Proteins placed by automatic annotation (unreviewed entries).

Sub-pathway: pyridoxal 5'-phosphate from pyridoxal
Step 1 of 1: pyridoxal kinase (EC 2.7.1.35). Genes: pdxY (ICN73_06635, A0A7L9GJS7)
  pyridoxal + ATP = pyridoxal 5'-phosphate + ADP + H(+) [RHEA:10224]

Sub-pathway: pyridoxal 5'-phosphate from pyridoxine 5'-phosphate
Step 1 of 1: pyridoxal 5'-phosphate synthase (EC 1.4.3.5). Genes: pdxH (ICN73_00760, A0A7L9GG80)
  pyridoxine 5'-phosphate + O2 = pyridoxal 5'-phosphate + H2O2 [RHEA:15149]
  pyridoxamine 5'-phosphate + O2 + H2O = pyridoxal 5'-phosphate + H2O2 + NH4(+) [RHEA:15817]

Pathway: pyridoxal 5'-phosphate salvage (cofactor metabolism) in Pseudomonas taiwanensis.
